7,8-dihydroneopterin triphosphate biosynthesis in Gottfriedia solisilvae

Class: Cofactor biosynthesis. Proteins placed by automatic annotation (unreviewed entries).

Sub-pathway: 7,8-dihydroneopterin triphosphate from GTP
Step 1 of 1: GTP cyclohydrolase I (EC 3.5.4.16). Genes: folE (GCM10007380_11930, A0A8J3EWY7)
  GTP + H2O = 7,8-dihydroneopterin 3'-triphosphate + formate + H(+) [RHEA:17473]
